CDP-diacylglycerol biosynthesis in Allochromatium palmeri

Class: Phospholipid metabolism. Proteins placed by automatic annotation (unreviewed entries).

Sub-pathway: CDP-diacylglycerol from sn-glycerol 3-phosphate
Step 3 of 3: phosphatidate cytidylyltransferase (EC 2.7.7.41). Genes: GJ668_02520 (A0A6N8E759)
  a 1,2-diacyl-sn-glycero-3-phosphate + CTP + H(+) = a CDP-1,2-diacyl-sn-glycerol + diphosphate [RHEA:16229]
